Adenosylcobalamin biosynthesis in Pseudomonas kuykendallii

Class: Cofactor biosynthesis. Proteins placed by automatic annotation (unreviewed entries).

Sub-pathway: precorrin-2 from uroporphyrinogen III
Step 1 of 1: uroporphyrinogen-III C-methyltransferase (EC 2.1.1.107); precorrin-2 dehydrogenase (EC 1.3.1.76); sirohydrochlorin ferrochelatase (EC 4.99.1.4). Genes: cysG (SAMN05216287_3502, A0A1H3DP68)
  uroporphyrinogen III + 2 S-adenosyl-L-methionine = precorrin-2 + 2 S-adenosyl-L-homocysteine + H(+) [RHEA:32459]
  precorrin-2 + NAD(+) = sirohydrochlorin + NADH + 2 H(+) [RHEA:15613]
  siroheme + 2 H(+) = sirohydrochlorin + Fe(2+) [RHEA:24360]

Sub-pathway: cob(II)yrinate a,c-diamide from precorrin-2 (aerobic route)
Step 9 of 10: hydrogenobyrinic acid a,c-diamide synthase (glutamine-hydrolyzing) (EC 6.3.5.9). Genes: cobB (SAMN05216287_2170, A0A1H2Z6Y2)
  hydrogenobyrinate + 2 L-glutamine + 2 ATP + 2 H2O = hydrogenobyrinate a,c-diamide + 2 L-glutamate + 2 ADP + 2 phosphate + 2 H(+) [RHEA:12544]

Sub-pathway: adenosylcobalamin from cob(II)yrinate a,c-diamide
Step 2 of 7: corrinoid adenosyltransferase (EC 2.5.1.17). Genes: SAMN05216287_3111 (A0A1H3C6S4)
  2 cob(II)yrinate a,c diamide + reduced [electron-transfer flavoprotein] + 2 ATP = 2 adenosylcob(III)yrinate a,c-diamide + 2 triphosphate + oxidized [electron-transfer flavoprotein] + 3 H(+) [RHEA:11528]
  2 cob(II)alamin + reduced [electron-transfer flavoprotein] + 2 ATP = 2 adenosylcob(III)alamin + 2 triphosphate + oxidized [electron-transfer flavoprotein] + 3 H(+) [RHEA:28671]
Step 2 of 7: corrinoid adenosyltransferase (EC 2.5.1.17). Genes: SAMN05216287_2642 (A0A1H3AAP5)
  2 cob(II)alamin + reduced [electron-transfer flavoprotein] + 2 ATP = 2 adenosylcob(III)alamin + 2 triphosphate + oxidized [electron-transfer flavoprotein] + 3 H(+) [RHEA:28671]
  2 cob(II)yrinate a,c diamide + reduced [electron-transfer flavoprotein] + 2 ATP = 2 adenosylcob(III)yrinate a,c-diamide + 2 triphosphate + oxidized [electron-transfer flavoprotein] + 3 H(+) [RHEA:11528]
Step 5 of 7: adenosylcobinamide-phosphate guanylyltransferase (EC 2.7.7.62); adenosylcobinamide kinase (EC 2.7.1.156). Genes: SAMN05216287_2165 (A0A1H2Z4N0)
  adenosylcob(III)inamide phosphate + GTP + H(+) = adenosylcob(III)inamide-GDP + diphosphate [RHEA:22712]
  adenosylcob(III)inamide + ATP = adenosylcob(III)inamide phosphate + ADP + H(+) [RHEA:15769]
  adenosylcob(III)inamide + GTP = adenosylcob(III)inamide phosphate + GDP + H(+) [RHEA:15765]
Step 7 of 7: adenosylcobinamide-GDP ribazoletransferase (EC 2.7.8.26). Genes: cobS (SAMN05216287_2162, A0A1H2Z4D7)
  alpha-ribazole 5'-phosphate + adenosylcob(III)inamide-GDP = adenosylcob(III)alamin 5'-phosphate + GMP + H(+) [RHEA:23560]
  alpha-ribazole + adenosylcob(III)inamide-GDP = adenosylcob(III)alamin + GMP + H(+) [RHEA:16049]

Not placed at a step:
Member: threonine-phosphate decarboxylase (EC 4.1.1.81). Genes: SAMN05216287_2167 (A0A1H2Z4U8)
  O-phospho-L-threonine + H(+) = (R)-1-aminopropan-2-yl phosphate + CO2 [RHEA:11492]
Other members. Genes: cobQ (SAMN05216287_2166, A0A1H2Z4Q7), cobD (SAMN05216287_2168, A0A1H2Z553)
